A KEGG organism pathway
Organism: Achromobacter veterisilvae (Prokaryotes > Bacteria > Betaproteobacteria > Achromobacter)
Genes are placed on KEGG's reference pathway by orthology. The organism may not use every step.
Only part of this genome's gene assignments is listed here.

Reaction sequence 1
Step 1: Acetyl-[acyl-carrier protein] + Malonyl-[acyl-carrier protein] => Acetoacetyl-[acp]. Acetyl-[acyl-carrier protein] + Malonyl-[acyl-carrier protein] <=> Acetoacetyl-[acp] + CO2 + Acyl-carrier protein (R04355, EC 2.3.1.41). Catalysed by 3-oxoacyl-[acyl-carrier-protein] synthase I: WHX56_16000.
Step 2: Acetoacetyl-[acp] <=> (3R)-3-Hydroxybutanoyl-[acyl-carrier protein]. (3R)-3-Hydroxybutanoyl-[acyl-carrier protein] + NADP+ <=> Acetoacetyl-[acp] + NADPH + H+ (R04533, EC 1.1.1.100). Catalysed by 3-oxoacyl-[acyl-carrier protein] reductase: WHX56_15265, WHX56_27055.
Step 3: (3R)-3-Hydroxybutanoyl-[acyl-carrier protein] <=> But-2-enoyl-[acyl-carrier protein]. (3R)-3-Hydroxybutanoyl-[acyl-carrier protein] <=> But-2-enoyl-[acyl-carrier protein] + H2O (R04428, EC 4.2.1.59). Catalysed by 3-hydroxyacyl-[acyl-carrier-protein] dehydratase: fabZ (WHX56_18125).
Step 4: But-2-enoyl-[acyl-carrier protein] <=> Butyryl-[acp]. Butyryl-[acp] + NAD+ <=> But-2-enoyl-[acyl-carrier protein] + NADH + H+ (R04429, EC 1.3.1.9). Catalysed by enoyl-[acyl-carrier protein] reductase I: fabI (WHX56_08570); enoyl-[acyl-carrier protein] reductase / trans-2-enoyl-CoA reductase (NAD+): fabV (WHX56_20615). Alternatively: Butyryl-[acp] + NADP+ <=> But-2-enoyl-[acyl-carrier protein] + NADPH + H+ (R04430, EC 1.3.1.10). Catalysed by enoyl-[acyl-carrier protein] reductase I: fabI.
Step 5: Butyryl-[acp] + Malonyl-[acyl-carrier protein] => 3-Oxohexanoyl-[acp]. Butyryl-[acp] + Malonyl-[acyl-carrier protein] <=> 3-Oxohexanoyl-[acp] + CO2 + Acyl-carrier protein (R04952, EC 2.3.1.41). Catalysed by 3-oxoacyl-[acyl-carrier-protein] synthase I: WHX56_16000.
Step 6: 3-Oxohexanoyl-[acp] <=> (3R)-3-Hydroxyhexanoyl-[acyl-carrier protein]. (3R)-3-Hydroxyhexanoyl-[acyl-carrier protein] + NADP+ <=> 3-Oxohexanoyl-[acp] + NADPH + H+ (R04953, EC 1.1.1.100). Catalysed by 3-oxoacyl-[acyl-carrier protein] reductase: WHX56_15265, WHX56_27055.
Step 7: (3R)-3-Hydroxyhexanoyl-[acyl-carrier protein] <=> trans-Hex-2-enoyl-[acp]. (3R)-3-Hydroxyhexanoyl-[acyl-carrier protein] <=> trans-Hex-2-enoyl-[acp] + H2O (R04954, EC 4.2.1.59). Catalysed by 3-hydroxyacyl-[acyl-carrier-protein] dehydratase: fabZ.
Step 8: trans-Hex-2-enoyl-[acp] <=> Hexanoyl-[acp]. Hexanoyl-[acp] + NAD+ <=> trans-Hex-2-enoyl-[acp] + NADH + H+ (R04955, EC 1.3.1.9). Catalysed by enoyl-[acyl-carrier protein] reductase I: fabI; enoyl-[acyl-carrier protein] reductase / trans-2-enoyl-CoA reductase (NAD+): fabV. Alternatively: Hexanoyl-[acp] + NADP+ <=> trans-Hex-2-enoyl-[acp] + NADPH + H+ (R04956, EC 1.3.1.10). Catalysed by enoyl-[acyl-carrier protein] reductase I: fabI.
Step 9: Hexanoyl-[acp] + Malonyl-[acyl-carrier protein] => 3-Oxooctanoyl-[acp]. Hexanoyl-[acp] + Malonyl-[acyl-carrier protein] <=> 3-Oxooctanoyl-[acp] + CO2 + Acyl-carrier protein (R04957, EC 2.3.1.41). Catalysed by 3-oxoacyl-[acyl-carrier-protein] synthase I: WHX56_16000.
Step 10: 3-Oxooctanoyl-[acp] <=> (3R)-3-Hydroxyoctanoyl-[acyl-carrier protein]. (3R)-3-Hydroxyoctanoyl-[acyl-carrier protein] + NADP+ <=> 3-Oxooctanoyl-[acp] + NADPH + H+ (R04536, EC 1.1.1.100). Catalysed by 3-oxoacyl-[acyl-carrier protein] reductase: WHX56_15265, WHX56_27055.
Step 11: (3R)-3-Hydroxyoctanoyl-[acyl-carrier protein] <=> trans-Oct-2-enoyl-[acp]. (3R)-3-Hydroxyoctanoyl-[acyl-carrier protein] <=> trans-Oct-2-enoyl-[acp] + H2O (R04537, EC 4.2.1.59). Catalysed by 3-hydroxyacyl-[acyl-carrier-protein] dehydratase: fabZ.
Step 12: trans-Oct-2-enoyl-[acp] <=> Octanoyl-[acp]. Octanoyl-[acp] + NAD+ <=> trans-Oct-2-enoyl-[acp] + NADH + H+ (R04958, EC 1.3.1.9). Catalysed by enoyl-[acyl-carrier protein] reductase I: fabI; enoyl-[acyl-carrier protein] reductase / trans-2-enoyl-CoA reductase (NAD+): fabV. Alternatively: Octanoyl-[acp] + NADP+ <=> trans-Oct-2-enoyl-[acp] + NADPH + H+ (R04959, EC 1.3.1.10). Catalysed by enoyl-[acyl-carrier protein] reductase I: fabI.
Step 13: Octanoyl-[acp] + Malonyl-[acyl-carrier protein] => 3-Oxodecanoyl-[acp]. Octanoyl-[acp] + Malonyl-[acyl-carrier protein] <=> 3-Oxodecanoyl-[acp] + CO2 + Acyl-carrier protein (R04960, EC 2.3.1.41). Catalysed by 3-oxoacyl-[acyl-carrier-protein] synthase I: WHX56_16000.
Step 14: 3-Oxodecanoyl-[acp] <=> (3R)-3-Hydroxydecanoyl-[acyl-carrier protein]. (3R)-3-Hydroxydecanoyl-[acyl-carrier protein] + NADP+ <=> 3-Oxodecanoyl-[acp] + NADPH (R04534, EC 1.1.1.100). Catalysed by 3-oxoacyl-[acyl-carrier protein] reductase: WHX56_15265, WHX56_27055.
Step 15: (3R)-3-Hydroxydecanoyl-[acyl-carrier protein] <=> trans-Dec-2-enoyl-[acp]. (3R)-3-Hydroxydecanoyl-[acyl-carrier protein] <=> trans-Dec-2-enoyl-[acp] + H2O (R04535, EC 4.2.1.59). Catalysed by 3-hydroxyacyl-[acyl-carrier-protein] dehydratase: fabZ.
Step 16: trans-Dec-2-enoyl-[acp] <=> Decanoyl-[acp]. Decanoyl-[acp] + NAD+ <=> trans-Dec-2-enoyl-[acp] + NADH + H+ (R04961, EC 1.3.1.9). Catalysed by enoyl-[acyl-carrier protein] reductase I: fabI; enoyl-[acyl-carrier protein] reductase / trans-2-enoyl-CoA reductase (NAD+): fabV. Alternatively: Decanoyl-[acp] + NADP+ <=> trans-Dec-2-enoyl-[acp] + NADPH + H+ (R04962, EC 1.3.1.10). Catalysed by enoyl-[acyl-carrier protein] reductase I: fabI.
Step 17: Decanoyl-[acp] + Malonyl-[acyl-carrier protein] => 3-Oxododecanoyl-[acp]. Decanoyl-[acp] + Malonyl-[acyl-carrier protein] <=> 3-Oxododecanoyl-[acp] + CO2 + Acyl-carrier protein (R04963, EC 2.3.1.41). Catalysed by 3-oxoacyl-[acyl-carrier-protein] synthase I: WHX56_16000.
Step 18: 3-Oxododecanoyl-[acp] <=> (3R)-3-Hydroxydodecanoyl-[acyl-carrier protein]. (3R)-3-Hydroxydodecanoyl-[acyl-carrier protein] + NADP+ <=> 3-Oxododecanoyl-[acp] + NADPH + H+ (R04964, EC 1.1.1.100). Catalysed by 3-oxoacyl-[acyl-carrier protein] reductase: WHX56_15265, WHX56_27055.
Step 19: (3R)-3-Hydroxydodecanoyl-[acyl-carrier protein] <=> trans-Dodec-2-enoyl-[acp]. (3R)-3-Hydroxydodecanoyl-[acyl-carrier protein] <=> trans-Dodec-2-enoyl-[acp] + H2O (R04965, EC 4.2.1.59). Catalysed by 3-hydroxyacyl-[acyl-carrier-protein] dehydratase: fabZ.
Step 20: trans-Dodec-2-enoyl-[acp] <=> Dodecanoyl-[acyl-carrier protein]. Dodecanoyl-[acyl-carrier protein] + NAD+ <=> trans-Dodec-2-enoyl-[acp] + NADH + H+ (R04724, EC 1.3.1.9). Catalysed by enoyl-[acyl-carrier protein] reductase I: fabI; enoyl-[acyl-carrier protein] reductase / trans-2-enoyl-CoA reductase (NAD+): fabV. Alternatively: Dodecanoyl-[acyl-carrier protein] + NADP+ <=> trans-Dodec-2-enoyl-[acp] + NADPH + H+ (R04725, EC 1.3.1.10). Catalysed by enoyl-[acyl-carrier protein] reductase I: fabI.
Step 21: Dodecanoyl-[acyl-carrier protein] + Malonyl-[acyl-carrier protein] => 3-Oxotetradecanoyl-[acp]. Dodecanoyl-[acyl-carrier protein] + Malonyl-[acyl-carrier protein] <=> 3-Oxotetradecanoyl-[acp] + CO2 + Acyl-carrier protein (R04726, EC 2.3.1.41). Catalysed by 3-oxoacyl-[acyl-carrier-protein] synthase I: WHX56_16000.
Step 22: 3-Oxotetradecanoyl-[acp] <=> (3R)-3-Hydroxytetradecanoyl-[acyl-carrier protein]. (3R)-3-Hydroxytetradecanoyl-[acyl-carrier protein] + NADP+ <=> 3-Oxotetradecanoyl-[acp] + NADPH + H+ (R04566, EC 1.1.1.100). Catalysed by 3-oxoacyl-[acyl-carrier protein] reductase: WHX56_15265, WHX56_27055.
Step 23: (3R)-3-Hydroxytetradecanoyl-[acyl-carrier protein] <=> trans-Tetradec-2-enoyl-[acp]. (3R)-3-Hydroxytetradecanoyl-[acyl-carrier protein] <=> trans-Tetradec-2-enoyl-[acp] + H2O (R04568, EC 4.2.1.59). Catalysed by 3-hydroxyacyl-[acyl-carrier-protein] dehydratase: fabZ.
Step 24: trans-Tetradec-2-enoyl-[acp] <=> Tetradecanoyl-[acp]. Tetradecanoyl-[acp] + NAD+ <=> trans-Tetradec-2-enoyl-[acp] + NADH + H+ (R04966, EC 1.3.1.9). Catalysed by enoyl-[acyl-carrier protein] reductase I: fabI; enoyl-[acyl-carrier protein] reductase / trans-2-enoyl-CoA reductase (NAD+): fabV. Alternatively: Tetradecanoyl-[acp] + NADP+ <=> trans-Tetradec-2-enoyl-[acp] + NADPH + H+ (R04967, EC 1.3.1.10). Catalysed by enoyl-[acyl-carrier protein] reductase I: fabI.
Step 25: Tetradecanoyl-[acp] + Malonyl-[acyl-carrier protein] => 3-Oxohexadecanoyl-[acp]. Tetradecanoyl-[acp] + Malonyl-[acyl-carrier protein] <=> 3-Oxohexadecanoyl-[acp] + CO2 + Acyl-carrier protein (R04968, EC 2.3.1.41). Catalysed by 3-oxoacyl-[acyl-carrier-protein] synthase I: WHX56_16000.
Step 26: 3-Oxohexadecanoyl-[acp] <=> (3R)-3-Hydroxypalmitoyl-[acyl-carrier protein]. (3R)-3-Hydroxypalmitoyl-[acyl-carrier protein] + NADP+ <=> 3-Oxohexadecanoyl-[acp] + NADPH + H+ (R04543, EC 1.1.1.100). Catalysed by 3-oxoacyl-[acyl-carrier protein] reductase: WHX56_15265, WHX56_27055.
Step 27: (3R)-3-Hydroxypalmitoyl-[acyl-carrier protein] <=> trans-Hexadec-2-enoyl-[acp]. (3R)-3-Hydroxypalmitoyl-[acyl-carrier protein] <=> trans-Hexadec-2-enoyl-[acp] + H2O (R04544, EC 4.2.1.59). Catalysed by 3-hydroxyacyl-[acyl-carrier-protein] dehydratase: fabZ.
Step 28: trans-Hexadec-2-enoyl-[acp] <=> Hexadecanoyl-[acp]. Hexadecanoyl-[acp] + NAD+ <=> trans-Hexadec-2-enoyl-[acp] + NADH + H+ (R04969, EC 1.3.1.9). Catalysed by enoyl-[acyl-carrier protein] reductase I: fabI; enoyl-[acyl-carrier protein] reductase / trans-2-enoyl-CoA reductase (NAD+): fabV. Alternatively: Hexadecanoyl-[acp] + NADP+ <=> trans-Hexadec-2-enoyl-[acp] + NADPH + H+ (R04970, EC 1.3.1.10). Catalysed by enoyl-[acyl-carrier protein] reductase I: fabI.

Further reactions
- Acetyl-CoA <=> Malonyl-CoA. ATP + Acetyl-CoA + HCO3- <=> ADP + Orthophosphate + Malonyl-CoA (R00742, EC 6.4.1.2). Catalysed by acetyl-CoA carboxylase, biotin carboxylase subunit: WHX56_15315; acetyl-CoA carboxylase carboxyl transferase subunit alpha: WHX56_25575; acetyl-CoA carboxylase carboxyl transferase subunit beta: accD (WHX56_11950).
- Malonyl-CoA => Malonyl-[acyl-carrier protein]. Malonyl-CoA + Acyl-carrier protein <=> CoA + Malonyl-[acyl-carrier protein] (R01626, EC 2.3.1.39). Catalysed by [acyl-carrier-protein] S-malonyltransferase: fabD (WHX56_12020).
- Acyl-[acyl-carrier protein] + Malonyl-[acyl-carrier protein] => 3-Oxoacyl-[acyl-carrier protein]. Acyl-[acyl-carrier protein] + Malonyl-[acyl-carrier protein] <=> 3-Oxoacyl-[acyl-carrier protein] + CO2 + Acyl-carrier protein (R02768, EC 2.3.1.41). Catalysed by 3-oxoacyl-[acyl-carrier-protein] synthase I: WHX56_16000.
- 3-Oxoacyl-[acyl-carrier protein] <=> (3R)-3-Hydroxyacyl-[acyl-carrier protein]. (3R)-3-Hydroxyacyl-[acyl-carrier protein] + NADP+ <=> 3-Oxoacyl-[acyl-carrier protein] + NADPH + H+ (R02767, EC 1.1.1.100). Catalysed by 3-oxoacyl-[acyl-carrier protein] reductase: WHX56_15265, WHX56_27055.
- (3R)-3-Hydroxyacyl-[acyl-carrier protein] <=> trans-2,3-Dehydroacyl-[acyl-carrier protein]. (3R)-3-Hydroxyacyl-[acyl-carrier protein] <=> trans-2,3-Dehydroacyl-[acyl-carrier protein] + H2O (R10208, EC 4.2.1.59). Catalysed by 3-hydroxyacyl-[acyl-carrier-protein] dehydratase: fabZ.
- trans-2,3-Dehydroacyl-[acyl-carrier protein] <=> Acyl-[acyl-carrier protein]. Acyl-[acyl-carrier protein] + NAD+ <=> trans-2,3-Dehydroacyl-[acyl-carrier protein] + NADH + H+ (R01403, EC 1.3.1.9). Catalysed by enoyl-[acyl-carrier protein] reductase I: fabI; enoyl-[acyl-carrier protein] reductase / trans-2-enoyl-CoA reductase (NAD+): fabV.
- trans-2,3-Dehydroacyl-[acyl-carrier protein] <=> Acyl-[acyl-carrier protein]. Acyl-[acyl-carrier protein] + NADP+ <=> trans-2,3-Dehydroacyl-[acyl-carrier protein] + NADPH + H+ (R01404, EC 1.3.1.10). Catalysed by enoyl-[acyl-carrier protein] reductase I: fabI.
- Hexadecanoyl-[acp] + Malonyl-[acyl-carrier protein] => 3-Oxostearoyl-[acp]. Hexadecanoyl-[acp] + Malonyl-[acyl-carrier protein] <=> 3-Oxostearoyl-[acp] + Acyl-carrier protein + CO2 (R07762, EC 2.3.1.41). Catalysed by 3-oxoacyl-[acyl-carrier-protein] synthase I: WHX56_16000.
- 3-Oxostearoyl-[acp] <=> (3R)-3-Hydroxyoctadecanoyl-[acyl-carrier protein]. 3-Oxostearoyl-[acp] + NADPH + H+ <=> (3R)-3-Hydroxyoctadecanoyl-[acyl-carrier protein] + NADP+ (R07763, EC 1.1.1.100). Catalysed by 3-oxoacyl-[acyl-carrier protein] reductase: WHX56_15265, WHX56_27055.
- (3R)-3-Hydroxyoctadecanoyl-[acyl-carrier protein] <=> (2E)-Octadecenoyl-[acp]. (3R)-3-Hydroxyoctadecanoyl-[acyl-carrier protein] <=> (2E)-Octadecenoyl-[acp] + H2O (R07764, EC 2.3.1.-, 4.2.1.-). Catalysed by 3-hydroxyacyl-[acyl-carrier-protein] dehydratase: fabZ.
- (2E)-Octadecenoyl-[acp] <=> Octadecanoyl-[acyl-carrier protein]. (2E)-Octadecenoyl-[acp] + NADH + H+ <=> Octadecanoyl-[acyl-carrier protein] + NAD+ (R07765, EC 1.3.1.9). Catalysed by enoyl-[acyl-carrier protein] reductase I: fabI.

Name of this pathway: Fatty acid biosynthesis - Achromobacter veterisilvae
KEGG pathway avh00061
Class: Metabolism > Lipid metabolism

Modules complete in this genome
- Fatty acid biosynthesis, elongation (M00083)
